A KEGG organism pathway
Organism: Streptococcus suis D12 (serotype 9) (Prokaryotes > Bacteria > Bacilli > Streptococcus)
The steps and any description are KEGG's general ones. This genome's genes are matched to them by orthology.

## Reaction sequence 1
1. D-Fructose 6-phosphate => D-Glucosamine 6-phosphate. L-Glutamine + D-Fructose 6-phosphate <=> L-Glutamate + D-Glucosamine 6-phosphate (R00768, EC 2.6.1.16). Catalysed by glutamine---fructose-6-phosphate transaminase (isomerizing): SSUD12_1387.
2. D-Glucosamine 6-phosphate <=> alpha-D-Glucosamine 1-phosphate. alpha-D-Glucosamine 1-phosphate <=> D-Glucosamine 6-phosphate (R02060, EC 5.4.2.10). Catalysed by phosphoglucosamine mutase: SSUD12_1448.
3. alpha-D-Glucosamine 1-phosphate => N-Acetyl-alpha-D-glucosamine 1-phosphate. Acetyl-CoA + alpha-D-Glucosamine 1-phosphate <=> CoA + N-Acetyl-alpha-D-glucosamine 1-phosphate (R05332, EC 2.3.1.157). Catalysed by bifunctional UDP-N-acetylglucosamine pyrophosphorylase / glucosamine-1-phosphate N-acetyltransferase: glmU (SSUD12_1540).
4. N-Acetyl-alpha-D-glucosamine 1-phosphate => UDP-N-acetyl-alpha-D-glucosamine. UTP + N-Acetyl-alpha-D-glucosamine 1-phosphate <=> Diphosphate + UDP-N-acetyl-alpha-D-glucosamine (R00416, EC 2.7.7.23). Catalysed by bifunctional UDP-N-acetylglucosamine pyrophosphorylase / glucosamine-1-phosphate N-acetyltransferase: glmU.
5. UDP-N-acetyl-alpha-D-glucosamine => UDP-N-acetyl-3-(1-carboxyvinyl)-D-glucosamine. Phosphoenolpyruvate + UDP-N-acetyl-alpha-D-glucosamine <=> UDP-N-acetyl-3-(1-carboxyvinyl)-D-glucosamine + Orthophosphate (R00660, EC 2.5.1.7). Catalysed by UDP-N-acetylglucosamine 1-carboxyvinyltransferase: murA1 (SSUD12_0763), murZ (SSUD12_1577).
6. UDP-N-acetyl-3-(1-carboxyvinyl)-D-glucosamine => UDP-N-acetylmuramate. UDP-N-acetylmuramate + NAD+ <=> UDP-N-acetyl-3-(1-carboxyvinyl)-D-glucosamine + NADH + H+ (R03191, EC 1.3.1.98). Catalysed by UDP-N-acetylmuramate dehydrogenase: murB (SSUD12_0979). Alternatively: UDP-N-acetylmuramate + NADP+ <=> UDP-N-acetyl-3-(1-carboxyvinyl)-D-glucosamine + NADPH + H+ (R03192, EC 1.3.1.98). Catalysed by UDP-N-acetylmuramate dehydrogenase: murB.

## Reaction sequence 2
1. alpha-D-Glucose => alpha-D-Glucose 6-phosphate. ATP + alpha-D-Glucose <=> ADP + alpha-D-Glucose 6-phosphate (R01786, EC 2.7.1.2). Catalysed by glucokinase: SSUD12_0957.
2. alpha-D-Glucose 6-phosphate <=> D-Glucose 1-phosphate. D-Glucose 1-phosphate <=> alpha-D-Glucose 6-phosphate (R00959, EC 5.4.2.2). Catalysed by phosphoglucomutase: SSUD12_1118.
3. D-Glucose 1-phosphate <=> UDP-glucose. UTP + D-Glucose 1-phosphate <=> Diphosphate + UDP-glucose (R00289, EC 2.7.7.9). Catalysed by UTP--glucose-1-phosphate uridylyltransferase: SSUD12_2015.

## Reaction sequence 3
1. alpha-D-Galactose => alpha-D-Galactose 1-phosphate. ATP + alpha-D-Galactose <=> ADP + alpha-D-Galactose 1-phosphate (R01092, EC 2.7.1.6). Catalysed by galactokinase: galK (SSUD12_0350).
2. alpha-D-Galactose 1-phosphate <=> UDP-alpha-D-galactose. UDP-glucose + alpha-D-Galactose 1-phosphate <=> D-Glucose 1-phosphate + UDP-alpha-D-galactose (R00955, EC 2.7.7.12). Catalysed by UDPglucose--hexose-1-phosphate uridylyltransferase: galT (SSUD12_0351).

## Reaction sequence 4
1. UDP-glucose <=> UDP-alpha-D-galactose (R00291, EC 5.1.3.2). Catalysed by UDP-glucose 4-epimerase: SSUD12_1414.
2. UDP-alpha-D-galactose <=> UDP-alpha-D-galactofuranose (R00505, EC 5.4.99.9). Catalysed by UDP-galactopyranose mutase: SSUD12_1273, SSUD12_1356.

## Further reactions
  D-Fructose 6-phosphate <=> D-Mannose 6-phosphate. D-Mannose 6-phosphate <=> D-Fructose 6-phosphate (R00772, EC 5.3.1.8). Catalysed by mannose-6-phosphate isomerase: pmi (SSUD12_1562).
  D-Glucosamine 6-phosphate => D-Fructose 6-phosphate. D-Glucosamine 6-phosphate + H2O <=> D-Fructose 6-phosphate + Ammonia (R00765, EC 3.5.99.6). Catalysed by glucosamine-6-phosphate deaminase: nagB (SSUD12_1248).
  N-Acetyl-D-mannosamine 6-phosphate <=> N-Acetyl-D-glucosamine 6-phosphate. N-Acetyl-D-glucosamine 6-phosphate <=> N-Acetyl-D-mannosamine 6-phosphate (R02087, EC 5.1.3.9). Catalysed by N-acylglucosamine-6-phosphate 2-epimerase: SSUD12_0543.
  N-Acetyl-D-glucosamine 6-phosphate => D-Glucosamine 6-phosphate. N-Acetyl-D-glucosamine 6-phosphate + H2O <=> D-Glucosamine 6-phosphate + Acetate (R02059, EC 3.5.1.25). Catalysed by N-acetylglucosamine-6-phosphate deacetylase: SSUD12_0692.
  Chitobiose => N-Acetyl-D-glucosamine. Chitobiose + H2O <=> 2 N-Acetyl-D-glucosamine (R00022, EC 3.2.1.52). Catalysed by beta-N-acetylhexosaminidase: SSUD12_0775, SSUD12_0776, SSUD12_1640; hexosaminidase: SSUD12_1252, SSUD12_1888.
  alpha-D-Glucose 6-phosphate <=> beta-D-Fructose 6-phosphate (R02740, EC 5.3.1.9). Catalysed by glucose-6-phosphate isomerase: pgi (SSUD12_2023).
  alpha-D-Glucose 6-phosphate <=> D-Fructose 6-phosphate (R13199, EC 5.3.1.9). Catalysed by glucose-6-phosphate isomerase: pgi.
  D-Glucose 1-phosphate <=> ADP-glucose. ATP + D-Glucose 1-phosphate <=> Diphosphate + ADP-glucose (R00948, EC 2.7.7.27). Catalysed by glucose-1-phosphate adenylyltransferase: SSUD12_0872, glgC (SSUD12_0873).
  D-Glucose 1-phosphate => dTDP-glucose. dTTP + D-Glucose 1-phosphate <=> Diphosphate + dTDP-glucose (R02328, EC 2.7.7.24). Catalysed by glucose-1-phosphate thymidylyltransferase: rmlA (SSUD12_0652).
  UDP-L-arabinose <=> UDP-L-arabinofuranose (R09009, EC 5.4.99.9). Catalysed by UDP-galactopyranose mutase: SSUD12_1273, SSUD12_1356.
  D-Mannose => D-Mannose 6-phosphate. Protein N(pi)-phospho-L-histidine + D-Mannose <=> Protein histidine + D-Mannose 6-phosphate (R02630, EC 2.7.1.191). Catalysed by mannose PTS system EIIA component: SSUD12_0435; mannose PTS system EIIAB component: SSUD12_0432, manL (SSUD12_1752); mannose PTS system EIIC component: SSUD12_0433, manM (SSUD12_1753); mannose PTS system EIID component: SSUD12_0434, manN (SSUD12_1754).
  D-Fructose => D-Fructose 6-phosphate. ATP + D-Fructose <=> ADP + D-Fructose 6-phosphate (R00760, EC 2.7.1.4). Catalysed by fructokinase: SSUD12_1781.
  D-Glucose => alpha-D-Glucose 6-phosphate. Protein N(pi)-phospho-L-histidine + D-Glucose <=> Protein histidine + alpha-D-Glucose 6-phosphate (R02738, EC 2.7.1.199). Catalysed by glucose PTS system EIICB or EIICBA component: SSUD12_0544.

Name of this pathway: Amino sugar and nucleotide sugar metabolism - Streptococcus suis D12 (serotype 9)
KEGG pathway ssk00520
Class: Metabolism > Glycan biosynthesis and metabolism

## Modules complete in this genome
  UDP-Glc biosynthesis, Glc => UDP-Glc (M00549)
  UDP-Gal biosynthesis, Gal => UDP-Gal (M00554)
  UDP-GlcNAc biosynthesis, prokaryotes, Fru-6P => UDP-GlcNAc (M00909)
  UDP-MurNAc biosynthesis, Fru-6P => UDP-MurNAc (M00995)
  UDP-Galf biosynthesis, UDP-Glc => UDP-Galf (M01004)
